Organism: Allobranchiibius GilTou73, genome GCF_021391335.1 (Actinomycetota); 11 of 15 orthologous groups of one pathway present.

- AccB, Biotin carboxyl carrier protein (COG0511): LVQ62_RS14200 (WP_179480169.1, 394 aa)
- FabD, Malonyl CoA-acyl carrier protein transacylase (COG0331; EC 2.3.1.39): LVQ62_RS14200 (WP_179480169.1, 394 aa)
  holo-[ACP] + malonyl-CoA = malonyl-[ACP] + CoA
- FabH, 3-oxoacyl-[acyl-carrier-protein] synthase III (COG0332; EC 2.3.1.41;EC 2.3.1.180): LVQ62_RS14205 (WP_233762541.1, 360 aa)
  a fatty acyl-[ACP] + malonyl-[ACP] + H(+) = a 3-oxoacyl-[ACP] + holo-[ACP] + CO2; malonyl-[ACP] + acetyl-CoA + H(+) = 3-oxobutanoyl-[ACP] + CO2 + CoA
- FabG, 3-oxoacyl-[acyl-carrier-protein] reductase (COG1028; EC 1.1.1.100): LVQ62_RS00215 (WP_233763505.1, 225 aa), LVQ62_RS00635 (WP_233763658.1, 254 aa), LVQ62_RS03200 (WP_233764907.1, 255 aa), LVQ62_RS03555 (WP_233765152.1, 240 aa), LVQ62_RS03735 (WP_233765255.1, 251 aa), LVQ62_RS04850 (WP_233765787.1, 274 aa), LVQ62_RS06835 (WP_233766823.1, 253 aa), LVQ62_RS06920 (WP_233766867.1, 454 aa), LVQ62_RS07175 (WP_233766973.1, 226 aa), LVQ62_RS11435 (WP_233761702.1, 268 aa), LVQ62_RS11485 (WP_233761720.1, 232 aa), LVQ62_RS11870 (WP_233761839.1, 249 aa), LVQ62_RS12185 (WP_233761904.1, 237 aa), LVQ62_RS12855 (WP_233762118.1, 250 aa), LVQ62_RS14495 (WP_233762634.1, 236 aa), LVQ62_RS15620 (WP_233762988.1, 249 aa), LVQ62_RS15630 (WP_233767896.1, 285 aa), LVQ62_RS16270 (WP_208051258.1, 249 aa), LVQ62_RS17385 (WP_233763433.1, 255 aa)
  a (3R)-hydroxyacyl-[ACP] + NADP(+) = a 3-oxoacyl-[ACP] + NADPH + H(+)
- FabI, Enoyl-[acyl-carrier-protein] reductase (COG0623; EC 1.3.1.9): LVQ62_RS12190 (WP_233761906.1, 253 aa)
  a 2,3-saturated acyl-[ACP] + NAD(+) = a (2E)-enoyl-[ACP] + NADH + H(+)
- FabB, 3-oxoacyl-[acyl-carrier-protein] synthase (COG0304; EC 2.3.1.41): LVQ62_RS14215 (WP_179480162.1, 414 aa)
  a fatty acyl-[ACP] + malonyl-[ACP] + H(+) = a 3-oxoacyl-[ACP] + holo-[ACP] + CO2
- PaaJ, Acetyl-CoA acetyltransferase (COG0183; EC 2.3.1.9): LVQ62_RS00030 (WP_179479123.1, 407 aa), LVQ62_RS00385 (WP_233763561.1, 397 aa), LVQ62_RS06915 (WP_179482685.1, 426 aa), LVQ62_RS08725 (WP_233767501.1, 402 aa), LVQ62_RS10875 (WP_179481276.1, 411 aa), LVQ62_RS12860 (WP_233762120.1, 406 aa)
  2 acetyl-CoA = acetoacetyl-CoA + CoA
- FadB, 3-hydroxyacyl-CoA dehydrogenase (COG1250; EC 1.1.1.35): LVQ62_RS08705 (WP_233767490.1, 529 aa), LVQ62_RS10870 (WP_233761556.1, 706 aa), LVQ62_RS14340 (WP_233762586.1, 314 aa)
  a (3S)-3-hydroxyacyl-CoA + NAD(+) = a 3-oxoacyl-CoA + NADH + H(+)
- CaiD, Enoyl-CoA hydratase/carnithine racemase (COG1024; EC 4.2.1.17;EC 4.2.1.149): LVQ62_RS04995 (WP_233765861.1, 263 aa), LVQ62_RS08960 (WP_208053043.1, 292 aa), LVQ62_RS10870 (WP_233761556.1, 706 aa), LVQ62_RS14330 (WP_233762582.1, 264 aa), LVQ62_RS16900 (WP_233763327.1, 268 aa), LVQ62_RS17440 (WP_255696456.1, 134 aa), LVQ62_RS17445 (WP_255696457.1, 137 aa)
  (1) a 4-saturated-(3S)-3-hydroxyacyl-CoA = a (3E)-enoyl-CoA + H2O. (2) a (3S)-3-hydroxyacyl-CoA = a (2E)-enoyl-CoA + H2O; (R)-carnitinyl-CoA = crotonobetainyl-CoA + H2O
- CaiA, Acyl-CoA dehydrogenase (COG1960; EC 1.3.99.-): LVQ62_RS00365 (WP_233763553.1, 398 aa), LVQ62_RS00630 (WP_233763656.1, 395 aa), LVQ62_RS01640 (WP_233764124.1, 390 aa), LVQ62_RS02390 (WP_233764315.1, 618 aa), LVQ62_RS03455 (WP_233765069.1, 348 aa), LVQ62_RS06905 (WP_233766865.1, 676 aa), LVQ62_RS12810 (WP_233767809.1, 148 aa), LVQ62_RS12820 (WP_233762107.1, 173 aa), LVQ62_RS12825 (WP_233762109.1, 407 aa), LVQ62_RS14675 (WP_233762690.1, 403 aa), LVQ62_RS14880 (WP_233762761.1, 442 aa), LVQ62_RS14885 (WP_233762763.1, 417 aa), LVQ62_RS14900 (WP_233762770.1, 397 aa), LVQ62_RS14905 (WP_233762772.1, 380 aa), LVQ62_RS15155 (WP_233762834.1, 524 aa), LVQ62_RS16395 (WP_233763204.1, 391 aa), LVQ62_RS16470 (WP_233763221.1, 393 aa)
- AcpP, Acyl carrier protein (COG0236): LVQ62_RS14210 (WP_233762543.1, 82 aa), LVQ62_RS16280 (WP_179479525.1, 83 aa)
Not found in this genome: AccA (COG0825), AccC (COG0439), AccD (COG0777), FabA (COG0764)

Pathway or system: Fatty acids biosynthesis.
